A KEGG organism pathway
Organism: Mycolicibacterium alvei (Prokaryotes > Bacteria > Actinomycetota > Mycolicibacterium)
The steps and any description are KEGG's general ones. This genome's genes are matched to them by orthology.
Only part of this genome's gene assignments is listed here.

Reaction sequence 1
1) 3-Phospho-D-glycerate => 3-Phosphonooxypyruvate. 3-Phospho-D-glycerate + NAD+ <=> 3-Phosphonooxypyruvate + NADH + H+ (R01513, EC 1.1.1.95). Catalysed by D-3-phosphoglycerate dehydrogenase / 2-oxoglutarate reductase: serA_1 (MALV_15780).
2) 3-Phosphonooxypyruvate => O-Phospho-L-serine. O-Phospho-L-serine + 2-Oxoglutarate <=> 3-Phosphonooxypyruvate + L-Glutamate (R04173, EC 2.6.1.52). Catalysed by phosphoserine aminotransferase: serC (MALV_44940).
3) O-Phospho-L-serine => L-Serine. O-Phospho-L-serine + H2O <=> L-Serine + Orthophosphate (R00582, EC 3.1.3.3). Catalysed by phosphoserine phosphatase: serB (MALV_16260).

Reaction sequence 2
1) 5-Amino-6-(1-D-ribitylamino)uracil => 5-Amino-5-(4-hydroxybenzyl)-6-(D-ribitylimino)-5,6-dihydrouracil. 5-Amino-6-(1-D-ribitylamino)uracil + L-Tyrosine + S-Adenosyl-L-methionine <=> 5-Amino-5-(4-hydroxybenzyl)-6-(D-ribitylimino)-5,6-dihydrouracil + Iminoglycine + L-Methionine + 5'-Deoxyadenosine (R12161, EC 2.5.1.147). Catalysed by FO synthase: fbiC (MALV_49400).
2) 5-Amino-5-(4-hydroxybenzyl)-6-(D-ribitylimino)-5,6-dihydrouracil => 7,8-Didemethyl-8-hydroxy-5-deazariboflavin. 5-Amino-5-(4-hydroxybenzyl)-6-(D-ribitylimino)-5,6-dihydrouracil + S-Adenosyl-L-methionine <=> 7,8-Didemethyl-8-hydroxy-5-deazariboflavin + Ammonia + L-Methionine + 5'-Deoxyadenosine (R12162, EC 4.3.1.32). Catalysed by FO synthase: fbiC.
3) New starting compound: (2S)-2-Phospholactate => (2S)-Lactyl-2-diphospho-5'-guanosine. (2S)-2-Phospholactate + GTP <=> (2S)-Lactyl-2-diphospho-5'-guanosine + Diphosphate (R09397, EC 2.7.7.68). Catalysed by 2-phospho-L-lactate/phosphoenolpyruvate guanylyltransferase: cofC (MALV_15640).
4) (2S)-Lactyl-2-diphospho-5'-guanosine + 7,8-Didemethyl-8-hydroxy-5-deazariboflavin => Coenzyme F420-0. 7,8-Didemethyl-8-hydroxy-5-deazariboflavin + (2S)-Lactyl-2-diphospho-5'-guanosine <=> Coenzyme F420-0 + GMP (R09398, EC 2.7.8.28). Catalysed by LPPG:FO 2-phospho-L-lactate transferase: cofD (MALV_19530).
5) Coenzyme F420-0 => Coenzyme F420-1. Coenzyme F420-0 + GTP + L-Glutamate <=> Coenzyme F420-1 + GDP + Orthophosphate (R09399, EC 6.3.2.31). Catalysed by dehydro coenzyme F420 reductase / coenzyme F420-0:L-glutamate ligase / coenzyme F420-1:gamma-L-glutamate ligase: fbiB (MALV_19540).
6) Coenzyme F420-1 => Coenzyme F420. Coenzyme F420-1 + GTP + L-Glutamate <=> Coenzyme F420 + GDP + Orthophosphate (R09400, EC 6.3.2.34). Catalysed by dehydro coenzyme F420 reductase / coenzyme F420-0:L-glutamate ligase / coenzyme F420-1:gamma-L-glutamate ligase: fbiB.

Reaction sequence 3 (genes listed for only part of it)
1) D-Ribulose 5-phosphate + Formaldehyde => D-arabino-Hex-3-ulose 6-phosphate. Reaction R05338.
2) D-arabino-Hex-3-ulose 6-phosphate => D-Fructose 6-phosphate. Reaction R05339.
3) D-Fructose 6-phosphate => D-Fructose 1,6-bisphosphate. ATP + D-Fructose 6-phosphate <=> ADP + D-Fructose 1,6-bisphosphate (R00756, EC 2.7.1.11). Catalysed by ATP-dependent phosphofructokinase / diphosphate-dependent phosphofructokinase: pfkA (MALV_15900).
4) D-Fructose 1,6-bisphosphate <=> D-Glyceraldehyde 3-phosphate. D-Fructose 1,6-bisphosphate <=> Glycerone phosphate + D-Glyceraldehyde 3-phosphate (R01068, EC 4.1.2.13). Catalysed by fructose-bisphosphate aldolase, class I: MALV_07090; fructose-bisphosphate aldolase, class II: fbaA (MALV_30030).

Further reactions
- Glycine => L-Serine. 5,10-Methylenetetrahydrofolate + Glycine + H2O <=> Tetrahydrofolate + L-Serine (R00945, EC 2.1.2.1). Catalysed by glycine hydroxymethyltransferase: glyA (MALV_48330).
- 2-Phospho-D-glycerate <=> Phosphoenolpyruvate. 2-Phospho-D-glycerate <=> Phosphoenolpyruvate + H2O (R00658, EC 4.2.1.11). Catalysed by enolase 1/2/3: eno (MALV_47290).
- Phosphoenolpyruvate => Oxaloacetate. Orthophosphate + Oxaloacetate <=> H2O + Phosphoenolpyruvate + CO2 (R00345, EC 4.1.1.31). Catalysed by phosphoenolpyruvate carboxylase: ppc (MALV_10410).
- 5,10-Methylenetetrahydromethanopterin => 5-Methyl-5,6,7,8-tetrahydromethanopterin. 5,10-Methylenetetrahydromethanopterin + Reduced coenzyme F420 <=> 5-Methyl-5,6,7,8-tetrahydromethanopterin + Coenzyme F420 (R04464, EC 1.5.98.2). Catalysed by 5,10-methylenetetrahydromethanopterin reductase: MALV_21310, MALV_28120, MALV_30900, MALV_32630.
- Acetate <=> Acetyl phosphate. ATP + Acetate <=> ADP + Acetyl phosphate (R00315, EC 2.7.2.1). Catalysed by acetate kinase: ackA (MALV_29770).
- Acetyl phosphate <=> Acetyl-CoA. Acetyl-CoA + Orthophosphate <=> CoA + Acetyl phosphate (R00230, EC 2.3.1.8). Catalysed by phosphate acetyltransferase: pta (MALV_29780).
- Acetate <=> Acetyl-CoA. ATP + Acetate + CoA <=> AMP + Diphosphate + Acetyl-CoA (R00235, EC 6.2.1.1). Catalysed by acetyl-CoA synthetase: MALV_41060, MALV_45230.
- D-Fructose 1,6-bisphosphate => D-Fructose 6-phosphate. D-Fructose 1,6-bisphosphate + H2O <=> D-Fructose 6-phosphate + Orthophosphate (R00762, EC 3.1.3.11). Catalysed by fructose-1,6-bisphosphatase II: glpX (MALV_48430).
- L-Serine => 5,10-Methylenetetrahydromethanopterin. L-Serine + 5,6,7,8-Tetrahydromethanopterin <=> 5,10-Methylenetetrahydromethanopterin + Glycine + H2O (R09099, EC 2.1.2.1). Catalysed by glycine hydroxymethyltransferase: glyA.
- 2-Phospho-D-glycerate <=> 3-Phospho-D-glycerate (R01518, EC 5.4.2.11). Catalysed by 2,3-bisphosphoglycerate-dependent phosphoglycerate mutase: gpmA (MALV_27510).
- Phosphoenolpyruvate => Enolpyruvoyl-2-diphospho-5'-guanosine. Phosphoenolpyruvate + GTP <=> Enolpyruvoyl-2-diphospho-5'-guanosine + Diphosphate (R12646, EC 2.7.7.105). Catalysed by 2-phospho-L-lactate/phosphoenolpyruvate guanylyltransferase: cofC.
- Enolpyruvoyl-2-diphospho-5'-guanosine + 7,8-Didemethyl-8-hydroxy-5-deazariboflavin => Dehydro coenzyme F420-0. Enolpyruvoyl-2-diphospho-5'-guanosine + 7,8-Didemethyl-8-hydroxy-5-deazariboflavin <=> GMP + Dehydro coenzyme F420-0 (R12648, EC 2.7.8.28). Catalysed by LPPG:FO 2-phospho-L-lactate transferase: cofD.
- Dehydro coenzyme F420-0 => Coenzyme F420-0. Coenzyme F420-0 + FMN <=> Dehydro coenzyme F420-0 + Reduced FMN (R12720, EC 1.3.8.17). Catalysed by dehydro coenzyme F420 reductase / coenzyme F420-0:L-glutamate ligase / coenzyme F420-1:gamma-L-glutamate ligase: fbiB.
- S-(Hydroxymethyl)glutathione => S-Formylglutathione. S-(Hydroxymethyl)glutathione + NAD+ <=> S-Formylglutathione + NADH + H+ (R06983, EC 1.1.1.284). Catalysed by S-(hydroxymethyl)glutathione dehydrogenase / alcohol dehydrogenase: MALV_33690, MALV_43530.

This pathway is Methane metabolism - Mycolicibacterium alvei.
KEGG pathway malv00680
Class: Metabolism > Energy metabolism

Modules complete in this genome
- Serine biosynthesis, glycerate-3P => serine (M00020)
